# Citrate cycle (TCA cycle) - Arcanobacterium hippocoleae
KEGG pathway ahx00020
Organism: Arcanobacterium hippocoleae (Prokaryotes > Bacteria > Actinomycetota > Arcanobacterium)
The steps and any description are KEGG's general ones. This genome's genes are matched to them by orthology.
Only part of this genome's gene assignments is listed here.
Class: Metabolism > Carbohydrate metabolism

## Reactions
Citrate <=> cis-Aconitate. Citrate <=> cis-Aconitate + H2O (R01325, EC 4.2.1.3). Catalysed by aconitate hydratase A / 2-methylisocitrate dehydratase: acnA (RQN30_00625).
cis-Aconitate <=> Isocitrate. Isocitrate <=> cis-Aconitate + H2O (R01900, EC 4.2.1.3). Catalysed by aconitate hydratase A / 2-methylisocitrate dehydratase: acnA.
Succinyl-CoA <=> Succinate. ATP + Succinate + CoA <=> ADP + Orthophosphate + Succinyl-CoA (R00405, EC 6.2.1.5). Catalysed by succinyl-CoA synthetase beta subunit: sucC (RQN30_03680).
Succinate <=> Fumarate. Quinone + Succinate <=> Hydroquinone + Fumarate (R02164, EC 1.3.5.1). Catalysed by succinate dehydrogenase flavoprotein subunit: RQN30_03955.
Pyruvate + Thiamin diphosphate => 2-(alpha-Hydroxyethyl)thiamine diphosphate. Pyruvate + Thiamin diphosphate <=> 2-(alpha-Hydroxyethyl)thiamine diphosphate + CO2 (R00014, EC 1.2.4.1). Catalysed by pyruvate dehydrogenase E1 component: aceE (RQN30_02185).
2-(alpha-Hydroxyethyl)thiamine diphosphate + Enzyme N6-(lipoyl)lysine <=> [Dihydrolipoyllysine-residue acetyltransferase] S-acetyldihydrolipoyllysine + Thiamin diphosphate (R03270, EC 1.2.4.1). Catalysed by pyruvate dehydrogenase E1 component: aceE.
[Dihydrolipoyllysine-residue acetyltransferase] S-acetyldihydrolipoyllysine <=> Acetyl-CoA + Enzyme N6-(dihydrolipoyl)lysine. Acetyl-CoA + Enzyme N6-(dihydrolipoyl)lysine <=> CoA + [Dihydrolipoyllysine-residue acetyltransferase] S-acetyldihydrolipoyllysine (R02569, EC 2.3.1.12). Catalysed by pyruvate dehydrogenase E2 component (dihydrolipoyllysine-residue acetyltransferase): sucB (RQN30_01620).
Oxaloacetate => Phosphoenolpyruvate. GTP + Oxaloacetate <=> GDP + Phosphoenolpyruvate + CO2 (R00431, EC 4.1.1.32). Catalysed by phosphoenolpyruvate carboxykinase (GTP): RQN30_08995.
Oxaloacetate => Phosphoenolpyruvate. ITP + Oxaloacetate <=> IDP + Phosphoenolpyruvate + CO2 (R00726, EC 4.1.1.32). Catalysed by phosphoenolpyruvate carboxykinase (GTP): RQN30_08995.
